Organism: Lotus japonicus
Source: MapMan bin assignment (MapMan store resource 543)

Component (1):
lotjagi3g1v0323300

Component (2):
lotjagi1g1v0767900, lotjagi3g1v0135900

Component (2):
lotjagi1g1v0445900 lotjagi3g1v0198400

Component (2):
lotjagi4g1v0130000, lotjagi2g1v0410600

Component (1):
lotjagi5g1v0345600

Component (1):
lotjagi5g1v0014300

Component (1):
lotjagi6g1v0082700

MapMan bin: Protein homeostasis > ubiquitin-proteasome system > 26S proteasome > 20S core particle > alpha-type components
Identifier: 19.2.5.1.1
Parent bin: Protein homeostasis > ubiquitin-proteasome system > 26S proteasome > 20S core particle
Child terms with annotated genes: Protein homeostasis > ubiquitin-proteasome system > 26S proteasome > 20S core particle > alpha-type components > component alpha type-1 (1); Protein homeostasis > ubiquitin-proteasome system > 26S proteasome > 20S core particle > alpha-type components > component alpha type-2 (2); Protein homeostasis > ubiquitin-proteasome system > 26S proteasome > 20S core particle > alpha-type components > component alpha type-3 (2); Protein homeostasis > ubiquitin-proteasome system > 26S proteasome > 20S core particle > alpha-type components > component alpha type-4 (2); Protein homeostasis > ubiquitin-proteasome system > 26S proteasome > 20S core particle > alpha-type components > component alpha type-5 (1); Protein homeostasis > ubiquitin-proteasome system > 26S proteasome > 20S core particle > alpha-type components > component alpha type-6 (1); Protein homeostasis > ubiquitin-proteasome system > 26S proteasome > 20S core particle > alpha-type components > component alpha type-7 (1)
